Clusters of the STRING functional association network
Organism: Thermococcus kodakarensis KOD1
Each line gives the genes, then the name.

TK_RS03525, feoB, TK_RS03535, TK_RS03540, TK_RS04705, TK_RS04715, TK_RS04720, TK_RS04725, TK_RS04730, TK_RS04735, TK_RS04740 -> Mixed, incl. Ferrous iron transporter FeoA domain, and Nucleoside recognition
truA, nop10, rpl7ae, truB, TK_RS11515, truD -> Pseudouridine synthesis, and Ribosomal protein L7Ae/L30e/S12e/Gadd45
TK_RS04720, TK_RS04725, TK_RS04730, TK_RS04735, TK_RS04740 -> Mixed, incl. Queuosine biosynthesis protein QueC, and Higher Eukarytoes and Prokaryotes Nucleotide-binding domain
TK_RS01635, TK_RS01640, pxpB, vapC-3, TK_RS01655, pxpA, pcp, TK_RS09190, TK_RS09195, TK_RS09200 -> Mixed, incl. Cyclophilin-like domain superfamily, and FAD binding
TK_RS01640, pxpB, vapC-3, TK_RS01655, pxpA -> Cyclophilin-like domain superfamily, and Glutathione metabolism
TK_RS12130, TK_RS12135, TK_RS01130, TK_RS01135, TK_RS02780, TK_RS02785, TK_RS04145, TK_RS04150, TK_RS04155, TK_RS04785, vapB, TK_RS04795, TK_RS04820, TK_RS05630, TK_RS05635, TK_RS05640, TK_RS05645, TK_RS06390, TK_RS06395, TK_RS06400, TK_RS06405, TK_RS06415, TK_RS06420, TK_RS06430, TK_RS06440, cdr, TK_RS06455, TK_RS06460, TK_RS06635, TK_RS06640, TK_RS06645, relB, TK_RS06655, TK_RS06660, TK_RS06670, TK_RS12380, TK_RS07865, TK_RS07870, TK_RS07875, TK_RS07880, TK_RS07895, TK_RS07900, TK_RS07905, TK_RS07910, TK_RS07915, TK_RS07920, TK_RS07925, TK_RS07930, TK_RS07935, TK_RS07940, TK_RS10140, TK_RS10150, TK_RS10155, TK_RS10160, TK_RS10165, TK_RS10855, TK_RS10860, TK_RS10865 -> Mixed, incl. ABC-2 transporter, and ABC transporter-like, ATP-binding domain
TK_RS12130, TK_RS12135, TK_RS01130, TK_RS01135, TK_RS02780, TK_RS02785, TK_RS04145, TK_RS04150, TK_RS04155, TK_RS04785, vapB, TK_RS04795, TK_RS04820, TK_RS05630, TK_RS05635, TK_RS05640, TK_RS05645, TK_RS06390, TK_RS06395, TK_RS06400, TK_RS06405, TK_RS06415, TK_RS06420, TK_RS06430, TK_RS06440, cdr, TK_RS06455, TK_RS06460, TK_RS06635, TK_RS06640, TK_RS06645, relB, TK_RS06655, TK_RS06660, TK_RS06670, TK_RS10140, TK_RS10150, TK_RS10155, TK_RS10160, TK_RS10165, TK_RS10855, TK_RS10860, TK_RS10865 -> Mostly uncharacterized, incl. ABC-2 transporter, and MatE
TK_RS12130, TK_RS12135, TK_RS01130, TK_RS01135, TK_RS04145, TK_RS04150, TK_RS04155, TK_RS05630, TK_RS05635, TK_RS05640, TK_RS05645, TK_RS06635, TK_RS06640, TK_RS06645, relB, TK_RS06655, TK_RS06660, TK_RS06670, TK_RS10140, TK_RS10150, TK_RS10155, TK_RS10160, TK_RS10165, TK_RS10855, TK_RS10860, TK_RS10865 -> Mixed, incl. ABC-2 transporter, and Glycoside transport
TK_RS12130, TK_RS12135, TK_RS01130, TK_RS01135, TK_RS04145, TK_RS04150, TK_RS04155, TK_RS05630, TK_RS05635, TK_RS05640, TK_RS05645, TK_RS10140, TK_RS10150, TK_RS10155, TK_RS10160, TK_RS10165, TK_RS10855, TK_RS10860, TK_RS10865 -> Mixed, incl. ABC-2 type transporter, and Glycoside transport
TK_RS05630, TK_RS05635, TK_RS05640, TK_RS05645, TK_RS10140, TK_RS10150, TK_RS10155, TK_RS10160, TK_RS10165, TK_RS10855, TK_RS10860, TK_RS10865 -> Mixed, incl. ABC-2 type transporter, and Glycoside transport
TK_RS10140, TK_RS10150, TK_RS10155, TK_RS10160, TK_RS10165 -> ABC-2 type transporter, and Glycoside transport
TK_RS06635, TK_RS06640, TK_RS06645, relB, TK_RS06655 -> Mixed, incl. Predicted membrane protein (DUF2178), and ABC-2 transporter
TK_RS06390, TK_RS06395, TK_RS06400, TK_RS06405, TK_RS06415, TK_RS06420, TK_RS06430, TK_RS06440, cdr, TK_RS06455, TK_RS06460 -> Mixed, incl. MatE, and NAD kinase
TK_RS06390, TK_RS06395, TK_RS06400, TK_RS06405, TK_RS06415, TK_RS06420 -> Mixed, incl. MatE, and MraZ domain
TK_RS06430, TK_RS06440, cdr, TK_RS06455, TK_RS06460 -> Mixed, incl. NAD kinase, and Redox-active center
TK_RS12380, TK_RS07865, TK_RS07870, TK_RS07875, TK_RS07880, TK_RS07895, TK_RS07900, TK_RS07905, TK_RS07910, TK_RS07915, TK_RS07920, TK_RS07925, TK_RS07930, TK_RS07935, TK_RS07940 -> Mixed, incl. PEGA domain, and ABC-2 family transporter protein
TK_RS07895, TK_RS07900, TK_RS07905, TK_RS07910, TK_RS07915, TK_RS07920, TK_RS07925, TK_RS07930 -> Mixed, incl. PEGA, and ABC transporter-like, conserved site
TK_RS12380, TK_RS07865, TK_RS07870, TK_RS07875, TK_RS07880 -> Mixed, incl. Carbohydrate-binding-like fold, and ABC-2 family transporter protein
TK_RS03415, TK_RS03420, TK_RS03425, TK_RS03430, TK_RS03435, TK_RS03440, TK_RS07440, TK_RS07445, TK_RS08240, TK_RS08245, TK_RS08250, TK_RS08255, TK_RS08260 -> Mixed, incl. Transcription regulator PadR, N-terminal, and MFS_1 like family
TK_RS03420, TK_RS03425, TK_RS03430, TK_RS03435, TK_RS03440 -> Mixed, incl. Ribbon-helix-helix, and ABC-2 family transporter protein
nusA, TK_RS06345, TK_RS06515, cmk, TK_RS09225 -> Mixed, incl. Asparagine synthase, and Ribokinase/fructokinase
TK_RS08240, TK_RS08245, TK_RS08250, TK_RS08255, TK_RS08260 -> Mixed, incl. MFS_1 like family, and Transcription regulator PadR, N-terminal
TK_RS05660, TK_RS05670, TK_RS05675, TK_RS05680, TK_RS05690 -> Mixed, incl. ABC-2 family transporter protein, and ABC transporter-like, conserved site
TK_RS00560, TK_RS00565, TK_RS00570, TK0294, TK0295, TK_RS01460, TK_RS03690, TK_RS04060, TK_RS11640, TK_RS04070, TK_RS04075, TK_RS12220, TK_RS04855, TK_RS04860, TK_RS04865, TK_RS04880, TK_RS04885, TK_RS04890, TK_RS04895, TK_RS04900, TK_RS04905, TK_RS04910, TK_RS04915, TK_RS06085, lplB, TK_RS07130, TK1433, TK_RS07135, TK_RS07825, lplA, lipS1, TK_RS10755, udg, TK_RS10770, tes, TK_RS10780, lipS2 -> Mixed, incl. Symporter activity, and Biotin/lipoate A/B protein ligase family
TK_RS03690, TK_RS12220, TK_RS04855, TK_RS04860, TK_RS04865, TK_RS04880, TK_RS04885, TK_RS04890, TK_RS04895, TK_RS04900, TK_RS04905, TK_RS04910, TK_RS04915, TK_RS06085, lplB, lplA, lipS1, lipS2 -> Mixed, incl. Biotin/lipoate A/B protein ligase family, and Elp3/MiaA/NifB-like, radical SAM core domain
TK_RS12220, TK_RS04855, TK_RS04865, TK_RS04880, TK_RS04885, TK_RS04890, TK_RS04895, TK_RS04900, TK_RS04905, TK_RS04910, TK_RS04915 -> Mostly uncharacterized, incl. Endomembrane system, and Response to starvation
TK_RS04880, TK_RS04885, TK_RS04890, TK_RS04895, TK_RS04900, TK_RS04905 -> Mixed, incl. Endomembrane system, and Response to starvation
TK_RS03690, TK_RS04860, TK_RS06085, lplB, lplA, lipS1, lipS2 -> Mixed, incl. Biotin/lipoate A/B protein ligase family, and Protein lipoylation
TK_RS00560, TK_RS00565, TK_RS00570, TK_RS07130, TK1433, TK_RS07135, TK_RS07825, TK_RS10755, udg, TK_RS10770, tes, TK_RS10780 -> Mixed, incl. Symporter activity, and Uracil-DNA glycosylase-like domain superfamily
TK_RS07825, TK_RS10755, udg, TK_RS10770, tes, TK_RS10780 -> Mixed, incl. Proline transport, and Uracil-DNA glycosylase-like domain superfamily
TK_RS00560, TK_RS00565, TK_RS00570, TK_RS07130, TK1433, TK_RS07135 -> Mixed, incl. Symporter activity, and Regulation of cellular process
TK_RS00275, TK_RS11775, TK_RS00280, TK_RS00285, TK_RS00765, TK_RS03110, TK_RS03115, TK_RS03120, TK_RS03125, cheB, TK_RS03135, TK0635, TK_RS03140, TK_RS03145, TK_RS03150, cheD, TK_RS03160, TK_RS03165, pcc1, TK_RS03180, TK_RS03185, TK_RS03190, TK_RS12195, TK_RS03205, TK_RS08935, TK_RS08940, TK_RS10705, lrpA, rlmD, TK_RS10725, TK_RS10730, TK_RS10785 -> Mixed, incl. Bacterial chemotaxis, and PUA-like superfamily
TK_RS00765, TK_RS03110, TK_RS03115, TK_RS03120, TK_RS03125, cheB, TK_RS03135, TK0635, TK_RS03140, TK_RS03145, TK_RS03150, cheD, TK_RS03160, TK_RS03165, pcc1, TK_RS03180, TK_RS03185, TK_RS03190, TK_RS12195, TK_RS03205, TK_RS10785 -> Bacterial chemotaxis, and DHH family
TK_RS00765, TK_RS03110, TK_RS03115, TK_RS03120, TK_RS03125, cheB, TK_RS03135, TK0635, TK_RS03140, TK_RS03145, TK_RS03150, cheD, TK_RS03160, TK_RS03165, pcc1, TK_RS10785 -> Bacterial chemotaxis, and CheW-like domain
TK_RS00765, TK_RS03110, TK_RS03120, TK_RS03125, cheB, TK_RS03135, TK0635, TK_RS03140, TK_RS03145, TK_RS03150, cheD -> Bacterial chemotaxis
TK_RS03110, TK_RS03125, TK_RS03135, TK0635, TK_RS03150 -> CheW-like domain, and Phosphorelay signal transduction system
tbp, TK_RS02630, rpoP, TK_RS03600, TK_RS03875, TK_RS04445, TK_RS04570, rpoA2, TK_RS05315, TK_RS05320, rpoH, rpoL, tfb1, rpoK, rpoN, rpoD, TK_RS08485, tfe, tfb2 -> Transcription, DNA-templated
TK_RS03180, TK_RS03185, TK_RS03190, TK_RS12195, TK_RS03205 -> Mixed, incl. DHH family, and tRNA-binding domain
TK_RS00275, TK_RS11775, TK_RS00280, TK_RS00285, TK_RS08935, TK_RS08940, TK_RS10705, lrpA, rlmD, TK_RS10725, TK_RS10730 -> Mixed, incl. PUA-like superfamily, and Anion-transporting ATPase
TK_RS10705, lrpA, rlmD, TK_RS10725, TK_RS10730 -> Mixed, incl. Anion-transporting ATPase, and (Uracil-5)-methyltransferase family
